Pathway: Autophagy - other - Aphelocoma coerulescens (scrub jay)
KEGG pathway acoe04136
Organism: Aphelocoma coerulescens (scrub jay) (Eukaryotes > Animals > Birds > Passeriformes)
Derived from the reference map by orthology, which does not show that the pathway is active here.
Only part of this genome's gene assignments is listed here.
Class: Cellular Processes > Transport and catabolism

[Interactions and regulation (reference wiring, genes placed by orthology)]
Key: -> activation, -| inhibition, => induced expression, =| repressed expression, --- binding, -+- dissociation, ..> indirect effect, -/- lost interaction, ... state change.
RPTOR --- MTOR
MTOR --- MLST8
the complex of RPTOR + MTOR + MLST8 -| the complex of ULK2 + ATG13 + ATG101 (phosphorylation)
the complex of RPTOR + MTOR + MLST8 -> IGBP1
IGBP1 -> PPP2CB/PPP2CA
PPP2CB/PPP2CA -| the complex of ULK2 + ATG13 + ATG101 (dephosphorylation)
ULK2 -> ATG13
ATG13 --- ATG101
PIK3C3 -> 1-Phosphatidyl-D-myo-inositol (phosphorylation)
ATG10 -> ATG12
ATG5 --- ATG12
ATG16L1 --- the complex of ATG12 + ATG5
the complex of ATG16L1 + ATG12 + ATG5 -> GABARAPL1 group (GABARAPL1, GABARAPL2, 138101557 [GABARAP], 138101559 [GABARAP]) (indirect effect)
the complex of ATG16L1 + ATG12 + ATG5 -> ATG3
ATG3 -> GABARAPL1 group
ATG4D group (ATG4D, ATG4A, ATG4C, ATG4B) -> GABARAPL1 group
ATG4D group -| the complex of GABARAPL1 group + Phosphatidylethanolamine
ATG7 -> ATG12; GABARAPL1 group

[Genes]
PIK3C3 (138103391): phosphatidylinositol 3-kinase [K00914; EC 2.7.1.137]
PPP2CB (138109289): serine/threonine-protein phosphatase 2A catalytic subunit [K04382; EC 3.1.3.16]
PPP2CA (138117974): serine/threonine-protein phosphatase 2A catalytic subunit [K04382; EC 3.1.3.16]
MTOR (138121288): serine/threonine-protein kinase mTOR [K07203; EC 2.7.11.1]
RPTOR (138119995): regulatory associated protein of mTOR [K07204]
MLST8 (138118882): target of rapamycin complex subunit LST8 [K08266]
ULK2 (138120428): serine/threonine-protein kinase ULK2 [K08269; EC 2.7.11.1]
ATG13 (138111459): autophagy-related protein 13 [K08331]
PIK3R4 (138106590): phosphoinositide-3-kinase, regulatory subunit 4 [K08333; EC 2.7.11.1]
BECN1 (138099138): beclin [K08334]
ATG12 (138103021): ubiquitin-like protein ATG12 [K08336]
ATG7 (138117862): ubiquitin-like modifier-activating enzyme ATG7 [K08337]
ATG5 (138108421): autophagy-related protein 5 [K08339]
138101557: GABA(A) receptor-associated protein [K08341]
138101559: GABA(A) receptor-associated protein [K08341]
GABARAPL1 (138104275): GABA(A) receptor-associated protein [K08341]
GABARAPL2 (138116801): GABA(A) receptor-associated protein [K08341]
ATG4D (138100206): cysteine protease ATG4 [K08342; EC 3.4.22.-]
ATG4A (138110462): cysteine protease ATG4 [K08342; EC 3.4.22.-]
ATG4C (138114308): cysteine protease ATG4 [K08342; EC 3.4.22.-]
ATG4B (138114510): cysteine protease ATG4 [K08342; EC 3.4.22.-]
ATG3 (138112567): ubiquitin-like-conjugating enzyme ATG3 [K08343]
IGBP1 (138110348): immunoglobulin-binding protein 1 [K17606]
ATG10 (138103280): ubiquitin-like-conjugating enzyme ATG10 [K17888]
ATG16L1 (138114532): autophagy-related protein 16-1 [K17890]
ATG2B (138111822): autophagy-related protein 2 [K17906]
ATG9B (138106093): autophagy-related protein 9 [K17907]
ATG9A (138113062): autophagy-related protein 9 [K17907]
WIPI2 (138118477): autophagy-related protein 18 [K17908]
WIPI1 (138119943): autophagy-related protein 18 [K17908]
ATG101 (138100098): autophagy-related protein 101 [K19730]
